Pathway: Lipoic acid metabolism - Pyxidicoccus parkwayensis
KEGG pathway ppak00785
Organism: Pyxidicoccus parkwayensis (Prokaryotes > Bacteria > Myxococcota > Pyxidicoccus)
Genes are placed on KEGG's reference pathway by orthology. The organism may not use every step.
Only part of this genome's gene assignments is listed here.
Class: Metabolism > Metabolism of cofactors and vitamins

## Lipoic acid biosynthesis, plants and bacteria, octanoyl-ACP => dihydrolipoyl-E2/H (module M00881, complete in this genome)
1) Octanoyl-[acp] => [Lipoyl-carrier protein E2]-N6-octanoyl-L-lysine. Octanoyl-[acp] + Lipoyl-carrier protein E2 <=> [Lipoyl-carrier protein E2]-N6-octanoyl-L-lysine + Acyl-carrier protein (R12427, EC 2.3.1.181). Catalysed by lipoyl(octanoyl) transferase: lipB (JY651_11365).
2) [Lipoyl-carrier protein E2]-N6-octanoyl-L-lysine => Enzyme N6-(dihydrolipoyl)lysine. [Lipoyl-carrier protein E2]-N6-octanoyl-L-lysine + [Fe-S] cluster scaffold protein carrying a [4Fe-4S]2+ cluster + 2 S-Adenosyl-L-methionine + 2 Reduced [2Fe-2S] ferredoxin + 8 H+ <=> Enzyme N6-(dihydrolipoyl)lysine + [Fe-S] cluster scaffold protein + 2 Hydrogen sulfide + 4 Fe2+ + 2 L-Methionine + 2 5'-Deoxyadenosine + 2 Oxidized [2Fe-2S] ferredoxin (R12423, EC 2.8.1.8). Catalysed by lipoyl synthase: lipA (JY651_11350).
3) From the substrate of step 1: Octanoyl-[acp] => [Glycine cleavage system H]-N6-octanoyl-L-lysine. Octanoyl-[acp] + Glycine cleavage system H <=> [Glycine cleavage system H]-N6-octanoyl-L-lysine + Acyl-carrier protein (R12428, EC 2.3.1.181). Catalysed by lipoyl(octanoyl) transferase: lipB.
4) [Glycine cleavage system H]-N6-octanoyl-L-lysine => Dihydrolipoylprotein. [Glycine cleavage system H]-N6-octanoyl-L-lysine + [Fe-S] cluster scaffold protein carrying a [4Fe-4S]2+ cluster + 2 S-Adenosyl-L-methionine + 2 Reduced [2Fe-2S] ferredoxin + 8 H+ <=> Dihydrolipoylprotein + [Fe-S] cluster scaffold protein + 2 Hydrogen sulfide + 4 Fe2+ + 2 L-Methionine + 2 5'-Deoxyadenosine + 2 Oxidized [2Fe-2S] ferredoxin (R12424, EC 2.8.1.8). Catalysed by lipoyl synthase: lipA.

## Glycine cleavage system (module M00621, complete in this genome)
1) Glycine + Lipoylprotein <=> [Protein]-S8-aminomethyldihydrolipoyllysine + CO2 (R03425, EC 1.4.4.2). Catalysed by glycine cleavage system P protein (glycine dehydrogenase): gcvP (JY651_21460).
2) [Protein]-S8-aminomethyldihydrolipoyllysine + Tetrahydrofolate <=> Dihydrolipoylprotein + 5,10-Methylenetetrahydrofolate + Ammonia (R04125, EC 2.1.2.10). Catalysed by glycine cleavage system T protein (aminomethyltransferase): gcvT (JY651_21470).
3) Dihydrolipoylprotein <=> Lipoylprotein. Dihydrolipoylprotein + NAD+ <=> Lipoylprotein + NADH + H+ (R03815, EC 1.8.1.4). Catalysed by dihydrolipoyl dehydrogenase: lpdA (JY651_11340).
4) From the substrate of step 2: Glycine + Tetrahydrofolate => Ammonia + 5,10-Methylenetetrahydrofolate. Glycine + Tetrahydrofolate + NAD+ <=> 5,10-Methylenetetrahydrofolate + Ammonia + CO2 + NADH + H+ (R01221, EC 1.4.1.27). Catalysed by glycine cleavage system P protein (glycine dehydrogenase): gcvP; dihydrolipoyl dehydrogenase: lpdA; glycine cleavage system T protein (aminomethyltransferase): gcvT; glycine cleavage system H protein: gcvH (JY651_21465).

## Further reactions
  Pyruvate + Thiamin diphosphate => 2-(alpha-Hydroxyethyl)thiamine diphosphate. Pyruvate + Thiamin diphosphate <=> 2-(alpha-Hydroxyethyl)thiamine diphosphate + CO2 (R00014, EC 1.2.4.1). Catalysed by pyruvate dehydrogenase E1 component subunit alpha: pdhA (JY651_24120).
  2-(alpha-Hydroxyethyl)thiamine diphosphate + Enzyme N6-(lipoyl)lysine <=> [Dihydrolipoyllysine-residue acetyltransferase] S-acetyldihydrolipoyllysine + Thiamin diphosphate (R03270, EC 1.2.4.1). Catalysed by pyruvate dehydrogenase E1 component subunit alpha: pdhA.
  Enzyme N6-(dihydrolipoyl)lysine <=> Enzyme N6-(lipoyl)lysine. Enzyme N6-(dihydrolipoyl)lysine + NAD+ <=> Enzyme N6-(lipoyl)lysine + NADH + H+ (R07618, EC 1.8.1.4). Catalysed by dihydrolipoyl dehydrogenase: lpdA.
  [Dihydrolipoyllysine-residue succinyltransferase] S-glutaryldihydrolipoyllysine => Enzyme N6-(dihydrolipoyl)lysine + Glutaryl-CoA. Glutaryl-CoA + Enzyme N6-(dihydrolipoyl)lysine <=> CoA + [Dihydrolipoyllysine-residue succinyltransferase] S-glutaryldihydrolipoyllysine (R02571, EC 2.3.1.61). Catalysed by 2-oxoglutarate dehydrogenase E2 component (dihydrolipoamide succinyltransferase): odhB (JY651_00320).
  [Dihydrolipoyllysine-residue succinyltransferase] S-succinyldihydrolipoyllysine => Succinyl-CoA + Enzyme N6-(dihydrolipoyl)lysine. Succinyl-CoA + Enzyme N6-(dihydrolipoyl)lysine <=> CoA + [Dihydrolipoyllysine-residue succinyltransferase] S-succinyldihydrolipoyllysine (R02570, EC 2.3.1.61). Catalysed by 2-oxoglutarate dehydrogenase E2 component (dihydrolipoamide succinyltransferase): odhB.

## Modules complete in this genome
  Glycine cleavage system (M00621)
  Lipoic acid biosynthesis, plants and bacteria, octanoyl-ACP => dihydrolipoyl-E2/H (M00881)
